L-cysteine biosynthesis in Campylobacter sputorum subsp. sputorum

Class: Amino-acid biosynthesis. Proteins placed by automatic annotation (unreviewed entries).

Sub-pathway: L-cysteine from L-serine
Step 2 of 2: cysteine synthase (EC 2.5.1.47). Genes: cysK_2 (NCTC12475_01742, A0A381DLK4)
  O-acetyl-L-serine + hydrogen sulfide = L-cysteine + acetate [RHEA:14829]
